Butanoate metabolism in unclassified Christensenellaceae-Catabacteriaceae (metagenomic species pangenome msp_1667)
Subsystem of Gut microbiome atlas model msp_1667, a genome-scale metabolic model of unclassified Christensenellaceae-Catabacteriaceae (metagenomic species pangenome msp_1667). It holds 10 reactions.
The model file names no subsystems; reactions are grouped by the subsystem or pathway that their identifiers have in BiGG, VMH, KEGG or MetaCyc, so a group may be only a fragment of its pathway.

1. butyraldehyde:NAD+ oxidoreductase (CoA-acetylating), EC 1.2.1.10, 1.2.1.57
   NAD + CoA + Butanal => NADH + H+ + Butyryl-CoA  (cytosol)

2. Butanoyl-CoA:orthophosphate butanoyltransferase, EC 2.3.1.19
   Phosphate + H+ + Butyryl-CoA <=> CoA + Butanoylphosphate  (cytosol)

3. 4-Hydroxybutanoate:NAD+ oxidoreductase, EC 1.1.1.61
   NADH + H+ + 4-Oxobutanoate => NAD + 4-Hydroxybutanoate  (cytosol)

4. acetyl-CoA: 4-hydroxybutanoate CoA transferase, EC 2.8.3.-
   Acetyl-CoA + 4-Hydroxybutanoate <=> Acetate + 4-Hydroxybutyryl-CoA  (cytosol)

5. 4-hydroxybutyryl-CoA dehydratase, EC 4.2.1.120
   4-Hydroxybutyryl-CoA <=> H2O + 3-Butenoyl-CoA  (cytosol)

6. Vinylacetyl-CoA delta3-delta2-isomerase, EC 5.3.3.3
   3-Butenoyl-CoA <=> Crotonyl-CoA  (cytosol)

7. Acetoin:NAD+ oxidoreductase, EC 1.1.1.5, 1.1.1.4
   NADH + H+ + DTYL => NAD + ACTN  (cytosol)

8. (S,S)-Butane-2,3-diol:NAD+ oxidoreductase, EC 1.1.1.76
   NADH + H+ + ACTN => NAD + (S,S)-2,3-Butanediol  (cytosol)

9. (R,R)-Butane-2,3-diol:NAD+ oxidoreductase, EC 1.1.1.4
   NAD + BDOH <=> NADH + H+ + ACTN  (cytosol)

10. 3-Butyn-1-al:NAD+ oxidoreductase, EC 1.2.1.3
   H2O + NAD + 3-Butyn-1-al => NADH + 2 H+ + 3-Butynoate  (cytosol)